EMBL GEMs Longispora albida DSM 44784: genome-scale metabolic model of Longispora albida DSM 44784
Built automatically with CarveMe from the RefSeq genome (Machado et al. 2018, PMID 30192979).

The model has 1494 reactions, 1072 metabolites and 856 genes. Metabolites by compartment: cytosol 784, periplasm 154, extracellular space 134.
The model file names no subsystems; reactions are grouped by the subsystem or pathway that their identifiers have in BiGG, VMH, KEGG or MetaCyc, so a group may be only a fragment of its pathway.

Subsystems (reactions, genes):
- Exchange and demand reactions: 138, 0
- Cofactor and Prosthetic Group Biosynthesis: 132, 113
- Cell Envelope Biosynthesis: 108, 52
- Nucleotide Salvage Pathway: 103, 68
- Transport, Inner Membrane: 98, 62
- Glycerophospholipid metabolism: 97, 21
- Alternate Carbon Metabolism: 73, 79
- Transport: 62, 65
- Membrane Lipid Metabolism: 51, 26
- Transport, Outer Membrane Porin: 42, 0
- Arginine and proline metabolism: 31, 33
- Inorganic Ion Transport and Metabolism: 27, 28
- Transport, extracellular: 23, 13
- Purine and Pyrimidine Biosynthesis: 23, 23
- Tyrosine, Tryptophan, and Phenylalanine Metabolism: 20, 24
- Reactions with no subsystem: 20, 10
- Methionine Metabolism: 18, 15
- Valine, leucine, and isoleucine metabolism: 17, 16
- Glycolysis / Gluconeogenesis: 17, 31
- Histidine metabolism: 16, 19
- Oxidative Phosphorylation: 15, 29
- Folate Metabolism: 15, 13
- Murein Recycling: 14, 14
- Threonine and Lysine Metabolism: 13, 22
- Cysteine Metabolism: 11, 22
- Fatty Acid Metabolism: 11, 7
- Vitamins and Cofactor Biosynthesis: 10, 8
- Membrane Metabolism: 10, 3
- Amino acids and related molecules: 10, 7
- Glycine and Serine Metabolism: 10, 12
- Murein Biosynthesis: 10, 5
- Transport, Outer Membrane: 8, 0
- PHAs Metabolism: 8, 1
- Citric Acid Cycle: 8, 11
- Nitrogen metabolism: 8, 8
- Pentose phosphate pathway: 8, 10
- Tyrosine metabolism: 6, 5
- Lipids: 6, 6
- Alanine and Aspartate Metabolism: 6, 10
- Carbohydrates and related molecules: 6, 2
- Lysine metabolism: 6, 5
- Fatty acid activation: 6, 5
- Central Metabolism: 6, 10
- Anaplerotic Reactions: 6, 7
- Aromatic Compounds Degradation, B Ketoadipate pathway: 5, 2
- Pyruvate metabolism: 5, 3
- TCA cycle: 5, 6
- Sulfur metabolism: 5, 2
- Aromatic Compound degradation: 5, 2
- Glycine, serine and threonine metabolism: 5, 4
- 4 hydroxyphenylacetate catabolism: 4, 1
- Redox Metabolism: 4, 8
- Methylglyoxal Metabolism: 4, 6
- Other Amino Acid Metabolism: 4, 3
- Polyprenyl Metabolism: 4, 1
- Lipopolysaccharide Biosynthesis / Recycling: 4, 0
- Fatty Acid Degradation: 3, 8
- Butanoate metabolism: 3, 3
- Nucleotide Metabolism: 3, 4
- Amino Acid Metabolism: 3, 5
- Valine, leucine and isoleucine degradation: 3, 2
- Membrane bioenergetics: 3, 4
- Galactose metabolism: 3, 1
- Glutamate metabolism: 3, 7
- Glyoxylate and dicarboxylate metabolism: 3, 3
- Glycine, serine, alanine, and threonine metabolism: 3, 4
- Fatty acid synthesis: 3, 2
- Propanoate metabolism: 2, 4
- Nucleotides: 2, 3
- Purine synthesis: 2, 1
- Glycerolipid metabolism: 2, 3
- Pyrimidine metabolism: 2, 2
- Folate biosynthesis: 2, 1
- Riboflavin metabolism: 2, 3
- Fructose and mannose metabolism: 2, 3
- Phosphate and sulfur: 2, 0
- Glyoxylate Metabolism: 2, 3
- Glutathione metabolism: 2, 2
- Putative Transporters: 2, 1
- Channel-type facilitator: 2, 2
- NAD Metabolism: 2, 2
- Biomass and maintenance functions: 2, 5
- Gluconeogenesis: 2, 5
- Respiration: 2, 2
- Xylan Metabolism: 2, 1
- Ubiquinone and other terpenoid-quinone biosynthesis: 1, 0
- Benzoate degradation: 1, 1
- Aminosugars metabolism: 1, 1
- Transport of unknown mechanism: 1, 0
- Thiamine metabolism: 1, 1
- Coenzymes and prosthetic groups: 1, 1
- IMP Biosynthesis: 1, 3
- Ubiquinone Biosynthesis: 1, 1
- Alanine, aspartate and glutamate metabolism: 1, 1
- Alternate Carbon and Nitrogen source, Amines and Polyamines Metabolism: 1, 2
- Starch and sucrose metabolism: 1, 1
- Cellulose Metabolism: 1, 0
- UTP/CTP de novo Synthesis: 1, 1
- Methane metabolism: 1, 2
- Iron uptake and metabolism: 1, 0
- Respiratory chain: 1, 2
- One carbon pool by folate: 1, 2
- Terpenoid backbone biosynthesis: 1, 1
- Fatty acid elongation: 1, 2
- Laminarine Metabolism: 1, 1
- Inositol phosphate metabolism: 1, 1
- 1 2 Propanediol Catabolism: 1, 0
- Inositol Metabolism: 1, 0
- Nicotinate and nicotinamide metabolism: 1, 1
- Purine metabolism: 1, 2
- Other: 1, 0
- Nitrite metabolism: 1, 1
- Photorespiration/Glyoxylate Degredation: 1, 0
- CoA Biosynthesis: 1, 1
- Vitamin B6 metabolism: 1, 1
- Pyridoxine Metabolism: 1, 1
- Cofactor Metabolism: 1, 1
- Oxidoreduction of electron transfer metabolites: 1, 1
- Cell wall biosynthesis: 1, 0
- Cofactor and Prosthetic Group Metabolism: 1, 5
- Tryptophan metabolism: 1, 4
- Aminosugar metabolism: 1, 1
- Nucleotides and nucleic acids: 1, 0

Biomass reaction Biomass reaction: 0.000215957 10-Formyltetrahydrofolate + 0.497466 L-Alanine + 0.000215957 S-Adenosyl-L-methionine + 0.286451 L-Arginine + 0.233442 L-Asparagine + 0.233442 L-Aspartate + 52.4155 ATP + 0.00504062 Calcium + 0.00504062 Chloride + 0.000557809 Coenzyme A + 9.68419e-05 Co2+ + 0.129292 CTP + 0.000686609 Cu2+ + 0.0886878 L-Cysteine + 0.0253397 DATP + 0.0261638 DCTP + 0.0261638 DGTP + 0.0253397 DTTP + 0.000215957 Flavin adenine dinucleotide oxidized + 0.00650293 Fe2+ + 0.00756142 Fe3+ + 0.254849 L-Glutamine + 0.254849 L-Glutamate + 0.59329 Glycine + 0.208303 GTP + 47.0666 H2O + 0.0917461 L-Histidine + 0.281354 L-Isoleucine + 0.189029 Potassium + 0.436303 L-Leucine + 0.332324 L-Lysine + 0.148832 L-Methionine + 0.00840103 Magnesium + 0.000215957 5,10-Methylenetetrahydrofolate + 0.000669178 Mn2+ + 9.68419e-05 Menaquinol 8 + 0.00177318 Nicotinamide adenine dinucleotide + 0.000432883 Nicotinamide adenine dinucleotide phosphate + 0.179414 L-Phenylalanine + 0.214074 L-Proline + 0.000215957 Pyridoxal 5'-phosphate + 0.000215957 Riboflavin + 0.208977 L-Serine + 0.004201 Sulfate + 0.000215957 5,6,7,8-Tetrahydrofolate + 0.000215957 Thiamine diphosphate + 0.245675 L-Threonine + 0.0550478 L-Tryptophan + 0.133541 L-Tyrosine + 0.0968419 Undecaprenyl-diphospho-N-acetylmuramoyl-(N-acetylglucosamine)-L-ala-D-glu-meso-2,6-diaminopimeloyl-D-ala-D-ala + 0.139553 UTP + 0.409798 L-Valine + 0.000330231 Zinc => 52.2462 ADP + 52.2462 H+ + 52.242 Phosphate + 0.749462 Diphosphate